MapMan bin: Coenzyme metabolism > chlorophyll metabolism > chlorophyll biosynthesis > protochlorophyllide oxidoreductase (POR) activities
Species: Brassica rapa
Database: MapMan bin assignment (PLAZA 5.0)
Identifier: 7.13.1.4
Parent bin: Coenzyme metabolism > chlorophyll metabolism > chlorophyll biosynthesis
Child terms with annotated genes: Coenzyme metabolism > chlorophyll metabolism > chlorophyll biosynthesis > protochlorophyllide oxidoreductase (POR) activities > light-dependent POR (5); Coenzyme metabolism > chlorophyll metabolism > chlorophyll biosynthesis > protochlorophyllide oxidoreductase (POR) activities > light-dependent POR chaperone (CPP1) (3)

Coenzyme metabolism > chlorophyll metabolism > chlorophyll biosynthesis > protochlorophyllide oxidoreductase (POR) activities > light-dependent POR (5):
- BraA10t42485Z
- BraA10t43245Z
- BraA03t14795Z
- BraA01t01811Z
- BraA08t35624Z

Coenzyme metabolism > chlorophyll metabolism > chlorophyll biosynthesis > protochlorophyllide oxidoreductase (POR) activities > light-dependent POR chaperone (CPP1) (3):
- BraA02t09061Z
- BraA03t13772Z
- BraA03t13923Z
